# Starch and sucrose metabolism - Pedobacter mucosus
KEGG pathway pmuo00500
Organism: Pedobacter mucosus (Prokaryotes > Bacteria > Bacteroidota > Pedobacter)
Genes are placed on KEGG's reference pathway by orthology. The organism may not use every step.
Class: Metabolism > Carbohydrate metabolism

[Glycogen biosynthesis, glucose-1P => glycogen/starch (module M00854, complete in this genome)]
Step 1: D-Glucose 1-phosphate => UDP-glucose. Reaction R00289. No gene is listed for this step.
Step 2: UDP-glucose => Amylose. Reaction R00292. No gene is listed for this step.
Step 3: From the substrate of step 1: D-Glucose 1-phosphate => ADP-glucose. ATP + D-Glucose 1-phosphate <=> Diphosphate + ADP-glucose (R00948, EC 2.7.7.27). Catalysed by glucose-1-phosphate adenylyltransferase: LOK61_10615.
Step 4: ADP-glucose => Amylose. ADP-glucose + Amylose <=> ADP + Amylose (R02421, EC 2.4.1.21). Catalysed by starch synthase: LOK61_18780, LOK61_10620.
Step 5: Amylose <=> Starch (R02110, EC 2.4.1.18). Catalysed by 1,4-alpha-glucan branching enzyme: glgB (LOK61_01425).

[Glycogen degradation, glycogen => glucose-6P (module M00855, partly present)]
Step 1: Starch => D-Glucose 1-phosphate. Starch + Orthophosphate <=> Amylose + D-Glucose 1-phosphate (R02111, EC 2.4.1.1). Catalysed by glycogen phosphorylase: glgP (LOK61_07855).
Step 2: D-Glucose 1-phosphate <=> D-Glucose 6-phosphate (R08639, EC 5.4.2.2). Catalysed by phosphoglucomutase: LOK61_05820.

[Further reactions]
- 1-alpha-D-[(1->4)-alpha-D-Glucosyl](n-1)-alpha-D-glucopyranoside => alpha,alpha-Trehalose. 1-alpha-D-[(1->4)-alpha-D-Glucosyl](n-1)-alpha-D-glucopyranoside + H2O <=> alpha,alpha-Trehalose + Maltodextrin (R11256, EC 3.2.1.141). Catalysed by maltooligosyltrehalose trehalohydrolase: treZ (LOK61_07815).
- D-Glucose 1-phosphate => CDP-glucose. CTP + D-Glucose 1-phosphate <=> Diphosphate + CDP-glucose (R00956, EC 2.7.7.33). Catalysed by glucose-1-phosphate cytidylyltransferase: rfbF (LOK61_10725).
- alpha,alpha-Trehalose => D-Glucose. alpha,alpha-Trehalose + H2O <=> 2 D-Glucose (R00010, EC 3.2.1.28). Catalysed by alpha,alpha-trehalase: treF (LOK61_12635).
- beta-D-Glucose 1-phosphate <=> D-Glucose 6-phosphate (R11310, EC 5.4.2.6). Catalysed by beta-phosphoglucomutase: pgmB (LOK61_20285).
- D-Glucose 6-phosphate <=> D-Fructose 6-phosphate (R00771, EC 5.3.1.9). Catalysed by glucose-6-phosphate isomerase: pgi (LOK61_15395).
- UDP-glucose + D-Glucose 6-phosphate => alpha,alpha'-Trehalose 6-phosphate. UDP-glucose + alpha-D-Glucose 6-phosphate <=> UDP + alpha,alpha'-Trehalose 6-phosphate (R02737, EC 2.4.1.15). Catalysed by trehalose 6-phosphate synthase/phosphatase: LOK61_10605.
- alpha,alpha'-Trehalose 6-phosphate => alpha,alpha-Trehalose. alpha,alpha'-Trehalose 6-phosphate + H2O <=> alpha,alpha-Trehalose + Orthophosphate (R02778, EC 3.1.3.12). Catalysed by trehalose 6-phosphate synthase/phosphatase: LOK61_10605.
- Cellobiose => D-Glucose. Cellobiose + H2O <=> 2 D-Glucose (R00306, EC 3.2.1.21). Catalysed by beta-glucosidase: bglX (LOK61_12365), LOK61_14495, LOK61_19735; beta-glucosidase: LOK61_13690.
- Cellulose => Cellodextrin. Cellulose + H2O <=> Cellulose + Cellodextrin (R11307, EC 3.2.1.4). Catalysed by endoglucanase: LOK61_14430.
- Cellodextrin => Cellobiose + D-Glucose. Cellodextrin + (n-2) H2O <=> (n-2) D-Glucose + Cellobiose (R02887, EC 3.2.1.21). Catalysed by beta-glucosidase: bglX, LOK61_14495, LOK61_19735; beta-glucosidase: LOK61_13690.
- Cellodextrin <=> Cellobiose (R11308, EC 3.2.1.4). Catalysed by endoglucanase: LOK61_14430.
- Starch => D-Glucose. Starch + H2O <=> D-Glucose + Starch (R01790, EC 3.2.1.3). Catalysed by glucan 1,4-alpha-glucosidase: LOK61_12715.
- Starch <=> Dextrin + Maltose (R02112, EC 3.2.1.1). Catalysed by alpha-amylase: LOK61_00100, LOK61_03390.
- Maltose => D-Glucose. Maltose + H2O <=> 2 D-Glucose (R00028, EC 3.2.1.20). Catalysed by alpha-glucosidase: LOK61_01420.
- Maltose => D-Glucose + beta-D-Glucose 1-phosphate. Maltose + Orthophosphate <=> D-Glucose + beta-D-Glucose 1-phosphate (R01555, EC 2.4.1.8). Catalysed by maltose phosphorylase: LOK61_20290.
- Dextrin => D-Glucose. Dextrin + H2O <=> D-Glucose + Dextrin (R01791, EC 3.2.1.10, 3.2.1.3). Catalysed by oligo-1,6-glucosidase: LOK61_08670; glucan 1,4-alpha-glucosidase: LOK61_12715.
- Maltodextrin => Maltose. Maltodextrin + H2O <=> Maltose (R11262, EC 3.2.1.1). Catalysed by alpha-amylase: LOK61_00100, LOK61_03390.
- Sucrose => D-Glucose + D-Fructose. Sucrose + H2O <=> D-Fructose + D-Glucose (R00801, EC 3.2.1.10, 3.2.1.20). Catalysed by oligo-1,6-glucosidase: LOK61_08670; alpha-glucosidase: LOK61_01420.
- Isomaltose => D-Glucose. Isomaltose + H2O <=> alpha-D-Glucose + D-Glucose (R01718, EC 3.2.1.10). Catalysed by oligo-1,6-glucosidase: LOK61_08670.
- beta-D-Glucoside => D-Glucose. beta-D-Glucoside + H2O <=> D-Glucose + ROH (R03527, EC 3.2.1.21). Catalysed by beta-glucosidase: bglX, LOK61_14495, LOK61_19735; beta-glucosidase: LOK61_13690.

[Modules complete in this genome]
- Glycogen biosynthesis, glucose-1P => glycogen/starch (M00854)
